Pathway: Lipoic acid metabolism - Methylocystis bryophila
KEGG pathway mbry00785
Organism: Methylocystis bryophila (Prokaryotes > Bacteria > Alphaproteobacteria > Methylocystis)
Derived from the reference map by orthology, which does not show that the pathway is active here.
Class: Metabolism > Metabolism of cofactors and vitamins

Pyruvate oxidation, pyruvate => acetyl-CoA (module M00307, complete in this genome)
(1) Pyruvate + Thiamin diphosphate => 2-(alpha-Hydroxyethyl)thiamine diphosphate. Pyruvate + Thiamin diphosphate <=> 2-(alpha-Hydroxyethyl)thiamine diphosphate + CO2 (R00014, EC 1.2.4.1). Catalysed by pyruvate dehydrogenase E1 component subunit alpha: B1812_18235; pyruvate dehydrogenase E1 component subunit beta: B1812_18230.
(2) 2-(alpha-Hydroxyethyl)thiamine diphosphate + Enzyme N6-(lipoyl)lysine <=> [Dihydrolipoyllysine-residue acetyltransferase] S-acetyldihydrolipoyllysine + Thiamin diphosphate (R03270, EC 1.2.4.1). Catalysed by pyruvate dehydrogenase E1 component subunit alpha: B1812_18235; pyruvate dehydrogenase E1 component subunit beta: B1812_18230.
(3) [Dihydrolipoyllysine-residue acetyltransferase] S-acetyldihydrolipoyllysine => Acetyl-CoA + Enzyme N6-(dihydrolipoyl)lysine. Acetyl-CoA + Enzyme N6-(dihydrolipoyl)lysine <=> CoA + [Dihydrolipoyllysine-residue acetyltransferase] S-acetyldihydrolipoyllysine (R02569, EC 2.3.1.12). Catalysed by pyruvate dehydrogenase E2 component (dihydrolipoyllysine-residue acetyltransferase): B1812_10465.
Alternative to steps 1-3: Pyruvate => Acetyl-CoA. Pyruvate + CoA + NAD+ <=> Acetyl-CoA + CO2 + NADH + H+ (R00209, EC 1.2.1.104). Catalysed by pyruvate dehydrogenase E1 component subunit alpha: B1812_18235; pyruvate dehydrogenase E1 component subunit beta: B1812_18230; dihydrolipoyl dehydrogenase: B1812_15670, B1812_17770; pyruvate dehydrogenase E2 component (dihydrolipoyllysine-residue acetyltransferase): B1812_10465.
(4) Enzyme N6-(dihydrolipoyl)lysine <=> Enzyme N6-(lipoyl)lysine. Enzyme N6-(dihydrolipoyl)lysine + NAD+ <=> Enzyme N6-(lipoyl)lysine + NADH + H+ (R07618, EC 1.8.1.4). Catalysed by dihydrolipoyl dehydrogenase: B1812_15670, B1812_17770.

Lipoic acid biosynthesis, plants and bacteria, octanoyl-ACP => dihydrolipoyl-E2/H (module M00881, complete in this genome)
(1) Octanoyl-[acp] => [Lipoyl-carrier protein E2]-N6-octanoyl-L-lysine. Octanoyl-[acp] + Lipoyl-carrier protein E2 <=> [Lipoyl-carrier protein E2]-N6-octanoyl-L-lysine + Acyl-carrier protein (R12427, EC 2.3.1.181). Catalysed by lipoyl(octanoyl) transferase: B1812_18010.
(2) [Lipoyl-carrier protein E2]-N6-octanoyl-L-lysine => Enzyme N6-(dihydrolipoyl)lysine. [Lipoyl-carrier protein E2]-N6-octanoyl-L-lysine + [Fe-S] cluster scaffold protein carrying a [4Fe-4S]2+ cluster + 2 S-Adenosyl-L-methionine + 2 Reduced [2Fe-2S] ferredoxin + 8 H+ <=> Enzyme N6-(dihydrolipoyl)lysine + [Fe-S] cluster scaffold protein + 2 Hydrogen sulfide + 4 Fe2+ + 2 L-Methionine + 2 5'-Deoxyadenosine + 2 Oxidized [2Fe-2S] ferredoxin (R12423, EC 2.8.1.8). Catalysed by lipoyl synthase: B1812_19880.
(3) From the substrate of step 1: Octanoyl-[acp] => [Glycine cleavage system H]-N6-octanoyl-L-lysine. Octanoyl-[acp] + Glycine cleavage system H <=> [Glycine cleavage system H]-N6-octanoyl-L-lysine + Acyl-carrier protein (R12428, EC 2.3.1.181). Catalysed by lipoyl(octanoyl) transferase: B1812_18010.
(4) [Glycine cleavage system H]-N6-octanoyl-L-lysine => Dihydrolipoylprotein. [Glycine cleavage system H]-N6-octanoyl-L-lysine + [Fe-S] cluster scaffold protein carrying a [4Fe-4S]2+ cluster + 2 S-Adenosyl-L-methionine + 2 Reduced [2Fe-2S] ferredoxin + 8 H+ <=> Dihydrolipoylprotein + [Fe-S] cluster scaffold protein + 2 Hydrogen sulfide + 4 Fe2+ + 2 L-Methionine + 2 5'-Deoxyadenosine + 2 Oxidized [2Fe-2S] ferredoxin (R12424, EC 2.8.1.8). Catalysed by lipoyl synthase: B1812_19880.

Glycine cleavage system (module M00621, complete in this genome)
(1) Glycine + Lipoylprotein <=> [Protein]-S8-aminomethyldihydrolipoyllysine + CO2 (R03425, EC 1.4.4.2). Catalysed by glycine cleavage system P protein (glycine dehydrogenase): B1812_02900.
(2) [Protein]-S8-aminomethyldihydrolipoyllysine + Tetrahydrofolate <=> Dihydrolipoylprotein + 5,10-Methylenetetrahydrofolate + Ammonia (R04125, EC 2.1.2.10). Catalysed by glycine cleavage system T protein (aminomethyltransferase): gcvT (B1812_02910).
(3) Dihydrolipoylprotein <=> Lipoylprotein. Dihydrolipoylprotein + NAD+ <=> Lipoylprotein + NADH + H+ (R03815, EC 1.8.1.4). Catalysed by dihydrolipoyl dehydrogenase: B1812_15670, B1812_17770.
(4) From the substrate of step 2: Glycine + Tetrahydrofolate => Ammonia + 5,10-Methylenetetrahydrofolate. Glycine + Tetrahydrofolate + NAD+ <=> 5,10-Methylenetetrahydrofolate + Ammonia + CO2 + NADH + H+ (R01221, EC 1.4.1.27). Catalysed by glycine cleavage system P protein (glycine dehydrogenase): B1812_02900; dihydrolipoyl dehydrogenase: B1812_15670, B1812_17770; glycine cleavage system T protein (aminomethyltransferase): gcvT; glycine cleavage system H protein: B1812_02905.

Further reactions
Links Enzyme N6-(dihydrolipoyl)lysine + 2-Methylpropanoyl-CoA and [Dihydrolipoyllysine-residue (2-methylpropanoyl)transferase] S-(2-methylpropanoyl)dihydrolipoyllysine. 2-Methylpropanoyl-CoA + Enzyme N6-(dihydrolipoyl)lysine <=> CoA + [Dihydrolipoyllysine-residue (2-methylpropanoyl)transferase] S-(2-methylpropanoyl)dihydrolipoyllysine (R02662, EC 2.3.1.168). Catalysed by 2-oxoisovalerate dehydrogenase E2 component (dihydrolipoyl transacylase): B1812_16430.
Links Enzyme N6-(dihydrolipoyl)lysine + (S)-2-Methylbutanoyl-CoA and [Dihydrolipoyllysine-residue (2-methylpropanoyl)transferase] S-(2-methylbutanoyl)dihydrolipoyllysine. (S)-2-Methylbutanoyl-CoA + Enzyme N6-(dihydrolipoyl)lysine <=> CoA + [Dihydrolipoyllysine-residue (2-methylpropanoyl)transferase] S-(2-methylbutanoyl)dihydrolipoyllysine (R03174, EC 2.3.1.168). Catalysed by 2-oxoisovalerate dehydrogenase E2 component (dihydrolipoyl transacylase): B1812_16430.
Links Enzyme N6-(dihydrolipoyl)lysine + 3-Methylbutanoyl-CoA and [Dihydrolipoyllysine-residue (2-methylpropanoyl)transferase] S-(3-methylbutanoyl)dihydrolipoyllysine. 3-Methylbutanoyl-CoA + Enzyme N6-(dihydrolipoyl)lysine <=> CoA + [Dihydrolipoyllysine-residue (2-methylpropanoyl)transferase] S-(3-methylbutanoyl)dihydrolipoyllysine (R04097, EC 2.3.1.168). Catalysed by 2-oxoisovalerate dehydrogenase E2 component (dihydrolipoyl transacylase): B1812_16430.
2-Oxoglutarate + Thiamin diphosphate => 3-Carboxy-1-hydroxypropyl-ThPP. 2-Oxoglutarate + Thiamin diphosphate <=> 3-Carboxy-1-hydroxypropyl-ThPP + CO2 (R00621, EC 1.2.4.2). Catalysed by 2-oxoglutarate dehydrogenase E1 component: B1812_11095.
3-Carboxy-1-hydroxypropyl-ThPP + Enzyme N6-(lipoyl)lysine <=> [Dihydrolipoyllysine-residue succinyltransferase] S-succinyldihydrolipoyllysine + Thiamin diphosphate (R03316, EC 1.2.4.2). Catalysed by 2-oxoglutarate dehydrogenase E1 component: B1812_11095.
Links Thiamin diphosphate + 3-Methyl-2-oxobutanoic acid and 2-Methyl-1-hydroxypropyl-ThPP. 3-Methyl-2-oxobutanoic acid + Thiamin diphosphate <=> 2-Methyl-1-hydroxypropyl-ThPP + CO2 (R07599, EC 1.2.4.4). Catalysed by 2-oxoisovalerate dehydrogenase E1 component subunit alpha: B1812_16420; 2-oxoisovalerate dehydrogenase E1 component subunit beta: B1812_16425.
Links 2-Methyl-1-hydroxypropyl-ThPP + Enzyme N6-(lipoyl)lysine and Thiamin diphosphate + [Dihydrolipoyllysine-residue (2-methylpropanoyl)transferase] S-(2-methylpropanoyl)dihydrolipoyllysine. 2-Methyl-1-hydroxypropyl-ThPP + Enzyme N6-(lipoyl)lysine <=> [Dihydrolipoyllysine-residue (2-methylpropanoyl)transferase] S-(2-methylpropanoyl)dihydrolipoyllysine + Thiamin diphosphate (R07600, EC 1.2.4.4). Catalysed by 2-oxoisovalerate dehydrogenase E1 component subunit alpha: B1812_16420; 2-oxoisovalerate dehydrogenase E1 component subunit beta: B1812_16425.
Links Thiamin diphosphate + 4-Methyl-2-oxopentanoate and 3-Methyl-1-hydroxybutyl-ThPP. 4-Methyl-2-oxopentanoate + Thiamin diphosphate <=> 3-Methyl-1-hydroxybutyl-ThPP + CO2 (R07601, EC 1.2.4.4). Catalysed by 2-oxoisovalerate dehydrogenase E1 component subunit alpha: B1812_16420; 2-oxoisovalerate dehydrogenase E1 component subunit beta: B1812_16425.
Links 3-Methyl-1-hydroxybutyl-ThPP + Enzyme N6-(lipoyl)lysine and Thiamin diphosphate + [Dihydrolipoyllysine-residue (2-methylpropanoyl)transferase] S-(3-methylbutanoyl)dihydrolipoyllysine. 3-Methyl-1-hydroxybutyl-ThPP + Enzyme N6-(lipoyl)lysine <=> [Dihydrolipoyllysine-residue (2-methylpropanoyl)transferase] S-(3-methylbutanoyl)dihydrolipoyllysine + Thiamin diphosphate (R07602, EC 1.2.4.4). Catalysed by 2-oxoisovalerate dehydrogenase E1 component subunit alpha: B1812_16420; 2-oxoisovalerate dehydrogenase E1 component subunit beta: B1812_16425.
Links Thiamin diphosphate + (S)-3-Methyl-2-oxopentanoic acid and 2-Methyl-1-hydroxybutyl-ThPP. (S)-3-Methyl-2-oxopentanoic acid + Thiamin diphosphate <=> 2-Methyl-1-hydroxybutyl-ThPP + CO2 (R07603, EC 1.2.4.4). Catalysed by 2-oxoisovalerate dehydrogenase E1 component subunit alpha: B1812_16420; 2-oxoisovalerate dehydrogenase E1 component subunit beta: B1812_16425.
Links 2-Methyl-1-hydroxybutyl-ThPP + Enzyme N6-(lipoyl)lysine and Thiamin diphosphate + [Dihydrolipoyllysine-residue (2-methylpropanoyl)transferase] S-(2-methylbutanoyl)dihydrolipoyllysine. 2-Methyl-1-hydroxybutyl-ThPP + Enzyme N6-(lipoyl)lysine <=> [Dihydrolipoyllysine-residue (2-methylpropanoyl)transferase] S-(2-methylbutanoyl)dihydrolipoyllysine + Thiamin diphosphate (R07604, EC 1.2.4.4). Catalysed by 2-oxoisovalerate dehydrogenase E1 component subunit alpha: B1812_16420; 2-oxoisovalerate dehydrogenase E1 component subunit beta: B1812_16425.
[Dihydrolipoyllysine-residue succinyltransferase] S-glutaryldihydrolipoyllysine => Enzyme N6-(dihydrolipoyl)lysine + Glutaryl-CoA. Glutaryl-CoA + Enzyme N6-(dihydrolipoyl)lysine <=> CoA + [Dihydrolipoyllysine-residue succinyltransferase] S-glutaryldihydrolipoyllysine (R02571, EC 2.3.1.61). Catalysed by 2-oxoglutarate dehydrogenase E2 component (dihydrolipoamide succinyltransferase): B1812_10790.
[Dihydrolipoyllysine-residue succinyltransferase] S-succinyldihydrolipoyllysine => Succinyl-CoA + Enzyme N6-(dihydrolipoyl)lysine. Succinyl-CoA + Enzyme N6-(dihydrolipoyl)lysine <=> CoA + [Dihydrolipoyllysine-residue succinyltransferase] S-succinyldihydrolipoyllysine (R02570, EC 2.3.1.61). Catalysed by 2-oxoglutarate dehydrogenase E2 component (dihydrolipoamide succinyltransferase): B1812_10790.

Modules complete in this genome
Glycine cleavage system (M00621)
Pyruvate oxidation, pyruvate => acetyl-CoA (M00307)
Lipoic acid biosynthesis, plants and bacteria, octanoyl-ACP => dihydrolipoyl-E2/H (M00881)
